A KEGG organism pathway
Organism: Pseudoduganella flava (Prokaryotes > Bacteria > Betaproteobacteria > Pseudoduganella)
Derived from the reference map by orthology, which does not show that the pathway is active here.

## Reaction sequence 1
1. D-Ribulose 5-phosphate <=> D-Arabinose 5-phosphate. D-Arabinose 5-phosphate <=> D-Ribulose 5-phosphate (R01530, EC 5.3.1.13). Catalysed by arabinose-5-phosphate isomerase: GO485_18600.
2. D-Arabinose 5-phosphate => 3-Deoxy-D-manno-octulosonate 8-phosphate. 3-Deoxy-D-manno-octulosonate 8-phosphate + Orthophosphate <=> Phosphoenolpyruvate + D-Arabinose 5-phosphate + H2O (R03254, EC 2.5.1.55). Catalysed by 2-dehydro-3-deoxyphosphooctonate aldolase (KDO 8-P synthase): kdsA (GO485_08925).
3. 3-Deoxy-D-manno-octulosonate 8-phosphate => 3-Deoxy-D-manno-octulosonate. 3-Deoxy-D-manno-octulosonate 8-phosphate + H2O <=> 3-Deoxy-D-manno-octulosonate + Orthophosphate (R03350, EC 3.1.3.45). Catalysed by 3-deoxy-D-manno-octulosonate 8-phosphate phosphatase (KDO 8-P phosphatase): GO485_18605.
4. 3-Deoxy-D-manno-octulosonate => CMP-3-deoxy-D-manno-octulosonate. CTP + 3-Deoxy-D-manno-octulosonate <=> Diphosphate + CMP-3-deoxy-D-manno-octulosonate (R03351, EC 2.7.7.38). Catalysed by 3-deoxy-manno-octulosonate cytidylyltransferase (CMP-KDO synthetase): kdsB (GO485_23675).

## Reaction sequence 2
1. D-Glucose 1-phosphate => dTDP-glucose. dTTP + D-Glucose 1-phosphate <=> Diphosphate + dTDP-glucose (R02328, EC 2.7.7.24). Catalysed by glucose-1-phosphate thymidylyltransferase: rfbA (GO485_11785).
2. dTDP-glucose => dTDP-4-oxo-6-deoxy-D-glucose. dTDP-glucose <=> dTDP-4-oxo-6-deoxy-D-glucose + H2O (R06513, EC 4.2.1.46). Catalysed by dTDP-glucose 4,6-dehydratase: rfbB (GO485_11790).
3. dTDP-4-oxo-6-deoxy-D-glucose <=> dTDP-4-dehydro-beta-L-rhamnose (R06514, EC 5.1.3.13). Catalysed by dTDP-4-dehydrorhamnose 3,5-epimerase: rfbC (GO485_11780).
4. dTDP-4-dehydro-beta-L-rhamnose => dTDP-L-rhamnose. dTDP-L-rhamnose + NADP+ <=> dTDP-4-dehydro-beta-L-rhamnose + NADPH + H+ (R02777, EC 1.1.1.133). Catalysed by dTDP-4-dehydrorhamnose reductase: rfbD (GO485_11775), GO485_14675.

## Reaction sequence 3
1. UDP-N-acetyl-alpha-D-glucosamine => UDP-N-acetyl-2-amino-2-deoxy-D-glucuronate. UDP-N-acetyl-alpha-D-glucosamine + 2 NAD+ + H2O <=> UDP-N-acetyl-2-amino-2-deoxy-D-glucuronate + 2 NADH + 2 H+ (R00421, EC 1.1.1.136). Catalysed by UDP-N-acetyl-D-glucosamine/UDP-N-acetyl-D-galactosamine dehydrogenase: GO485_16845.
2. UDP-N-acetyl-2-amino-2-deoxy-D-glucuronate <=> UDP-N-acetyl-D-galactosaminuronic acid (R08706, EC 5.1.3.45). Catalysed by UDP-N-acetylglucosamine/UDP-N-acetyl-alpha-D-glucosaminouronate 4-epimerase: GO485_16850.
3. From the substrate of step 1: UDP-N-acetyl-alpha-D-glucosamine <=> UDP-N-acetyl-D-galactosamine (R00418, EC 5.1.3.7). Catalysed by UDP-N-acetylglucosamine/UDP-N-acetyl-alpha-D-glucosaminouronate 4-epimerase: GO485_16850.
4. UDP-N-acetyl-D-galactosamine => UDP-N-acetyl-D-galactosaminuronic acid. UDP-N-acetyl-D-galactosamine + 2 NAD+ + H2O <=> UDP-N-acetyl-D-galactosaminuronic acid + 2 NADH + 2 H+ (R06894, EC 1.1.1.-). Catalysed by UDP-N-acetyl-D-glucosamine/UDP-N-acetyl-D-galactosamine dehydrogenase: GO485_16845.

## Reaction sequence 4
1. GDP-mannose => GDP-4-dehydro-6-deoxy-D-mannose. GDP-mannose <=> GDP-4-dehydro-6-deoxy-D-mannose + H2O (R00888, EC 4.2.1.47). Catalysed by GDPmannose 4,6-dehydratase: gmd (GO485_12705).
2. GDP-4-dehydro-6-deoxy-D-mannose => GDP-6-deoxy-D-talose. GDP-6-deoxy-D-talose + NAD+ <=> GDP-4-dehydro-6-deoxy-D-mannose + NADH + H+ (R03396, EC 1.1.1.135). Catalysed by GDP-6-deoxy-D-talose 4-dehydrogenase: GO485_12700. Alternatively: GDP-6-deoxy-D-talose + NADP+ <=> GDP-4-dehydro-6-deoxy-D-mannose + NADPH + H+ (R03398, EC 1.1.1.135). Catalysed by GDP-6-deoxy-D-talose 4-dehydrogenase: GO485_12700.

## Reaction sequence 5 (genes listed for only part of it)
1. Sedoheptulose 7-phosphate <=> D-glycero-beta-D-manno-Heptose 7-phosphate (R05645, EC 5.3.1.28). Catalysed by D-sedoheptulose 7-phosphate isomerase: GO485_15480.
2. D-glycero-beta-D-manno-Heptose 7-phosphate => D-glycero-beta-D-manno-Heptose 1,7-bisphosphate. ATP + D-glycero-beta-D-manno-Heptose 7-phosphate <=> ADP + D-glycero-beta-D-manno-Heptose 1,7-bisphosphate (R05646, EC 2.7.1.167). Catalysed by D-glycero-beta-D-manno-heptose-7-phosphate kinase: rfaE1 (GO485_23300).
3. D-glycero-beta-D-manno-Heptose 1,7-bisphosphate => D-glycero-beta-D-manno-Heptose 1-phosphate. D-glycero-beta-D-manno-Heptose 1,7-bisphosphate + H2O <=> D-glycero-beta-D-manno-Heptose 1-phosphate + Orthophosphate (R05647, EC 3.1.3.82). Catalysed by D-glycero-D-manno-heptose 1,7-bisphosphate phosphatase: gmhB (GO485_11730).
4. D-glycero-beta-D-manno-Heptose 1-phosphate => ADP-D-glycero-beta-D-manno-heptose. ATP + D-glycero-beta-D-manno-Heptose 1-phosphate <=> Diphosphate + ADP-D-glycero-beta-D-manno-heptose (R05644, EC 2.7.7.70). Catalysed by D-glycero-beta-D-manno-heptose 1-phosphate adenylyltransferase: rfaE2 (GO485_20660).
5. ADP-D-glycero-beta-D-manno-heptose => ADP-L-glycero-beta-D-manno-heptose. Reaction R05176. No gene is listed for this step.

## Reaction sequence 6 (genes listed for only part of it)
1. D-Glucose 1-phosphate <=> CDP-glucose. CTP + D-Glucose 1-phosphate <=> Diphosphate + CDP-glucose (R00956, EC 2.7.7.33). Catalysed by glucose-1-phosphate cytidylyltransferase: rfbF (GO485_14690).
2. CDP-glucose => CDP-4-dehydro-6-deoxy-D-glucose. CDP-glucose <=> CDP-4-dehydro-6-deoxy-D-glucose + H2O (R02426, EC 4.2.1.45). Catalysed by CDP-glucose 4,6-dehydratase: rfbG (GO485_14685).
3. CDP-4-dehydro-6-deoxy-D-glucose => CDP-4-dehydro-3,6-dideoxy-D-glucose. CDP-4-dehydro-3,6-dideoxy-D-glucose + NAD+ + H2O <=> CDP-4-dehydro-6-deoxy-D-glucose + NADH + H+ (R03391, EC 1.17.1.1). Catalysed by CDP-4-dehydro-6-deoxyglucose reductase, E3: GO485_22750. Alternatively: CDP-4-dehydro-3,6-dideoxy-D-glucose + NADP+ + H2O <=> CDP-4-dehydro-6-deoxy-D-glucose + NADPH + H+ (R03392, EC 1.17.1.1). Catalysed by CDP-4-dehydro-6-deoxyglucose reductase, E3: GO485_22750.
4. CDP-4-dehydro-3,6-dideoxy-D-glucose => CDP-abequose. Reaction R08711. No gene is listed for this step.

## Reaction sequence 7 (genes listed for only part of it)
1. Sedoheptulose 7-phosphate <=> D-glycero-alpha-D-manno-Heptose 7-phosphate (R09769, EC 5.3.1.28). Catalysed by D-sedoheptulose 7-phosphate isomerase: GO485_15480.
2. D-glycero-alpha-D-manno-Heptose 7-phosphate => D-glycero-alpha-D-manno-Heptose 1,7-bisphosphate. Reaction R09770. No gene is listed for this step.
3. D-glycero-alpha-D-manno-Heptose 1,7-bisphosphate => D-glycero-alpha-D-manno-Heptose 1-phosphate. D-glycero-alpha-D-manno-Heptose 1,7-bisphosphate + H2O <=> D-glycero-alpha-D-manno-Heptose 1-phosphate + Orthophosphate (R09771, EC 3.1.3.83). Catalysed by D-glycero-D-manno-heptose 1,7-bisphosphate phosphatase: gmhB.
4. D-glycero-alpha-D-manno-Heptose 1-phosphate => GDP-D-glycero-alpha-D-manno-heptose. Reaction R09772. No gene is listed for this step.

## Further reactions
dTDP-4-oxo-6-deoxy-D-glucose => dTDP-4-amino-4,6-dideoxy-D-galactose. dTDP-4-amino-4,6-dideoxy-D-galactose + 2-Oxoglutarate <=> dTDP-4-oxo-6-deoxy-D-glucose + L-Glutamate (R04438, EC 2.6.1.59). Catalysed by dTDP-4-amino-4,6-dideoxygalactose transaminase: rffA (GO485_11075).
UDP-N-acetyl-alpha-D-glucosamine <=> UDP-N-acetyl-D-mannosamine (R00420, EC 5.1.3.14). Catalysed by UDP-N-acetylglucosamine 2-epimerase (non-hydrolysing): GO485_17035.
D-Mannose 1-phosphate <=> GDP-mannose. GTP + D-Mannose 1-phosphate <=> Diphosphate + GDP-mannose (R00885, EC 2.7.7.13). Catalysed by mannose-1-phosphate guanylyltransferase / mannose-6-phosphate isomerase: GO485_23895.
D-Glucose 1-phosphate <=> UDP-glucose. UTP + D-Glucose 1-phosphate <=> Diphosphate + UDP-glucose (R00289, EC 2.7.7.9). Catalysed by UTP--glucose-1-phosphate uridylyltransferase: galU (GO485_04370); UTP---glucose-1-phosphate uridylyltransferase: GO485_23890.
N-Acetyl-alpha-D-glucosamine 1-phosphate => UDP-N-acetyl-alpha-D-glucosamine. UTP + N-Acetyl-alpha-D-glucosamine 1-phosphate <=> Diphosphate + UDP-N-acetyl-alpha-D-glucosamine (R00416, EC 2.7.7.23). Catalysed by bifunctional UDP-N-acetylglucosamine pyrophosphorylase / glucosamine-1-phosphate N-acetyltransferase: glmU (GO485_15985).

The pathway described above: O-Antigen nucleotide sugar biosynthesis - Pseudoduganella flava
KEGG pathway mfla00541
Class: Metabolism > Glycan biosynthesis and metabolism

## Modules complete in this genome
CMP-KDO biosynthesis, ribulose-5P => CMP-KDO (M00063)
dTDP-L-Rha biosynthesis, Glc-1P => dTDP-L-Rha (M00793)
UDP-GalNAcA biosynthesis, UDP-GlcNAc => UDP-GalNAcA (M01036)
GDP-6-deoxy-Tal biosynthesis, GDP-Man => GDP-6-deoxy-Tal (M01019)
